# EGFR tyrosine kinase inhibitor resistance - Perognathus longimembris pacificus (Pacific pocket mouse)
KEGG pathway plop01521
Organism: Perognathus longimembris pacificus (Pacific pocket mouse) (Eukaryotes > Animals > Mammals > Rodents)
Projected from a reference pathway through KEGG orthologs, so not all of it need apply to this organism.
Class: Human Diseases > Drug resistance: antineoplastic

## Interactions and regulation (reference wiring, genes placed by orthology)
  Egf activates Egfr, the complex of Erbb2 + Egfr and the complex of Egfr + Erbb3.
  The complex of Erbb2 + Egfr activates Jak1/Jak2, Src, Gab1, Plcg1/Plcg2 and Shc1 group (Shc1, Shc2, Shc3, Shc4).
  Src activates Stat3 by phosphorylation.
  Jak1/Jak2 activates Stat3 by phosphorylation.
  Stat3 binds Stat3.
  Gab1 activates Pik3cb group (Pik3cb, Pik3ca, Pik3cd, Pik3r2, Pik3r3, Pik3r1).
  Pik3cb group activates Phosphatidylinositol-3,4,5-trisphosphate.
  Phosphatidylinositol-3,4,5-trisphosphate activates Akt2 group (Akt2, Akt3, Akt1, 125363440 [AKT]).
  Akt2 group activates Mtor by phosphorylation.
  Akt2 group inhibits Bad, Gsk3b and Foxo3 by phosphorylation.
  Foxo3 induces expression of Bcl2l11.
  Mtor activates Rps6kb2/Rps6kb1 by phosphorylation.
  Mtor inhibits Eif4ebp1/125356602 [EIF4EBP1]/125367676 [EIF4EBP1] by phosphorylation.
  Rps6kb2/Rps6kb1 activates Rps6.
  Eif4ebp1/125356602 [EIF4EBP1]/125367676 [EIF4EBP1] inhibits Eif4e group (Eif4e, Eif4e1b, Eif4e2, 125339567 [EIF4E], 125345110 [EIF4E], 125354756 [EIF4E]).
  Shc1 group activates Grb2.
  Grb2 activates Sos1/Sos2.
  Sos1/Sos2 activates Hras/Kras/Nras.
  Hras/Kras/Nras activates Braf/Raf1/Araf.
  Braf/Raf1/Araf activates Map2k1/Map2k2 by phosphorylation.
  Map2k1/Map2k2 activates Mapk3/Mapk1 by phosphorylation.
  Mapk3/Mapk1 inhibits Bcl2l11 by phosphorylation.
  Bcl2l11 activates Bax.
  Bcl2l11 inhibits Bcl2l1 and Bcl2.
  Bcl2l1 inhibits Bax.
  Bcl2 inhibits Bax.
  Plcg1/Plcg2 activates Diacylglycerol.
  Diacylglycerol activates Prkca/Prkcb/Prkcg.
  Prkca/Prkcb/Prkcg indirectly activates Braf/Raf1/Araf.
  Egfr activates Jak1/Jak2, Src, Gab1, Plcg1/Plcg2 and Shc1 group.
  The complex of Egfr + Erbb3 activates Jak1/Jak2, Src, Gab1, Plcg1/Plcg2 and Shc1 group.
  Tgfa activates Egfr, the complex of Erbb2 + Egfr and the complex of Egfr + Erbb3.
  Gefitinib (JP19/USAN/INN) inhibits Egfr (this link is lost in the disease state).
  Erlotinib (INN) inhibits Egfr (this link is lost in the disease state).
  Nrg1/Nrg2 activates the complex of Egfr + Erbb3 and the complex of Erbb3 + Erbb2.
  The complex of Erbb3 + Erbb2 activates Jak1/Jak2, Src, Gab1, Plcg1/Plcg2 and Shc1 group.
  Pten inhibits Phosphatidylinositol-3,4,5-trisphosphate (this link is lost in the disease state).
  Hgf activates the complex of Met + Erbb3 and Met.
  Met activates Erbb3 by phosphorylation.
  Met activates Jak1/Jak2, Src, Gab1, Plcg1/Plcg2 and Shc1 group.
  The complex of Met + Erbb3 activates Jak1/Jak2, Src, Gab1, Plcg1/Plcg2 and Shc1 group.
  Igf1 activates Igf1r.
  Igf1r activates Jak1/Jak2, Src, Gab1, Plcg1/Plcg2 and Shc1 group.
  Vegfa activates Kdr.
  Kdr activates Jak1/Jak2, Src, Gab1, Plcg1/Plcg2 and Shc1 group.
  Pdgfa group (Pdgfa, Pdgfb, Pdgfd, Pdgfc) activates Pdgfra/Pdgfrb.
  Pdgfra/Pdgfrb activates Jak1/Jak2, Src, Gab1, Plcg1/Plcg2 and Shc1 group.
  Nf1 inhibits Hras/Kras/Nras (this link is lost in the disease state).
  Fgf2 activates Fgfr2/Fgfr3/125345313 [FGFR2].
  Fgfr2/Fgfr3/125345313 [FGFR2] activates Jak1/Jak2, Src, Gab1, Plcg1/Plcg2 and Shc1 group.
  Gas6 activates Axl.
  Axl activates Jak1/Jak2, Src, Gab1, Plcg1/Plcg2 and Shc1 group.
  Il6r activates Jak1/Jak2, Src, Gab1, Plcg1/Plcg2 and Shc1 group.

## Genes
  Pik3cb (125342393): phosphatidylinositol 4,5-bisphosphate 3-kinase catalytic subunit beta isoform [K00922; EC 2.7.1.153]
  Pik3ca (125351954): phosphatidylinositol 4,5-bisphosphate 3-kinase catalytic subunit alpha isoform [K00922; EC 2.7.1.153]
  Pik3cd (125354550): LOW QUALITY PROTEIN: phosphatidylinositol 4,5-bisphosphate 3-kinase catalytic subunit delta isoform [K00922; EC 2.7.1.153]
  Pten (125343908): phosphatidylinositol 3,4,5-trisphosphate 3-phosphatase and dual-specificity protein phosphatase PTEN [K01110; EC 3.1.3.16, 3.1.3.48, 3.1.3.67]
  Plcg1 (125353663): 1-phosphatidylinositol 4,5-bisphosphate phosphodiesterase gamma-1 isoform X1 [K01116; EC 3.1.4.11]
  Bad (125362685): bcl2-associated agonist of cell death isoform X1 [K02158]
  Bax (125338870): apoptosis regulator BAX [K02159]
  Bcl2 (125363906): apoptosis regulator Bcl-2 isoform X1 [K02161]
  Pik3r2 (125348916): phosphatidylinositol 3-kinase regulatory subunit beta [K02649]
  Pik3r3 (125355095): phosphatidylinositol 3-kinase regulatory subunit gamma [K02649]
  Pik3r1 (125367817): phosphatidylinositol 3-kinase regulatory subunit alpha isoform X1 [K02649]
  Prkca (125366443): LOW QUALITY PROTEIN: protein kinase C alpha type [K02677; EC 2.7.11.13]
  Hras (125362333): GTPase HRas isoform X1 [K02833]
  Rps6 (125359349): 40S ribosomal protein S6 [K02991]
  Gsk3b (125351736): glycogen synthase kinase-3 beta isoform X1 [K03083; EC 2.7.11.26]
  Sos1 (125356532): son of sevenless homolog 1 isoform X1 [K03099]
  Sos2 (125363420): son of sevenless homolog 2 isoform X1 [K03099]
  125339567: translation initiation factor 4E [K03259]
  Eif4e (125341419): eukaryotic translation initiation factor 4E isoform X1 [K03259]
  Eif4e1b (125341772): eukaryotic translation initiation factor 4E type 1B [K03259]
  125345110: translation initiation factor 4E [K03259]
  Eif4e2 (125350194): eukaryotic translation initiation factor 4E type 2 isoform X1 [K03259]
  125354756: translation initiation factor 4E [K03259]
  Egf (125341585): pro-epidermal growth factor isoform X1 [K04357]
  Pdgfa (125339510): platelet-derived growth factor subunit A isoform X1 [K04359]
  Egfr (125346757): epidermal growth factor receptor isoform X1 [K04361; EC 2.7.10.1]
  Pdgfra (125364960): platelet-derived growth factor receptor alpha [K04363; EC 2.7.10.1]
  Grb2 (125365698): growth factor receptor-bound protein 2 isoform X1 [K04364]
  Braf (125347225): serine/threonine-protein kinase B-raf isoform X1 [K04365; EC 2.7.11.1]
  Raf1 (125358819): RAF proto-oncogene serine/threonine-protein kinase isoform X1 [K04366; EC 2.7.11.1]
  Map2k1 (125340362): dual specificity mitogen-activated protein kinase kinase 1 [K04368; EC 2.7.12.2]
  Map2k2 (125348606): dual specificity mitogen-activated protein kinase kinase 2 [K04369; EC 2.7.12.2]
  Mapk3 (125340801): mitogen-activated protein kinase 3 [K04371; EC 2.7.11.24]
  Mapk1 (125349325): mitogen-activated protein kinase 1 [K04371; EC 2.7.11.24]
  Jak2 (125339535): tyrosine-protein kinase JAK2 [K04447; EC 2.7.10.2]
  Akt2 (125338979): RAC-beta serine/threonine-protein kinase [K04456; EC 2.7.11.1]
  Akt3 (125359645): RAC-gamma serine/threonine-protein kinase isoform X1 [K04456; EC 2.7.11.1]
  125363440: RAC serine/threonine-protein kinase [K04456; EC 2.7.11.1]
  Akt1 (125363452): RAC-alpha serine/threonine-protein kinase [K04456; EC 2.7.11.1]
  Bcl2l1 (125353354): bcl-2-like protein 1 isoform X1 [K04570]
  Rps6kb2 (125361319): ribosomal protein S6 kinase beta-2 isoform X1 [K04688; EC 2.7.11.1]
  Rps6kb1 (125366566): ribosomal protein S6 kinase beta-1 isoform X1 [K04688; EC 2.7.11.1]
  Stat3 (125366353): signal transducer and activator of transcription 3 isoform X1 [K04692]
  Il6r (125359167): LOW QUALITY PROTEIN: interleukin-6 receptor subunit alpha [K05055]
  Erbb2 (125365164): receptor tyrosine-protein kinase erbB-2 isoform X1 [K05083; EC 2.7.10.1]
  Erbb3 (125363113): receptor tyrosine-protein kinase erbB-3 [K05084; EC 2.7.10.1]
  Igf1r (125368530): insulin-like growth factor 1 receptor isoform X1 [K05087; EC 2.7.10.1]
  Pdgfrb (125339985): platelet-derived growth factor receptor beta [K05089; EC 2.7.10.1]
  125345313: fibroblast growth factor receptor 2 [K05093; EC 2.7.10.1]
  Fgfr2 (125345984): fibroblast growth factor receptor 2 isoform X1 [K05093; EC 2.7.10.1]
  Fgfr3 (125364429): fibroblast growth factor receptor 3 isoform X1 [K05094; EC 2.7.10.1]
  Kdr (125364405): vascular endothelial growth factor receptor 2 isoform X1 [K05098; EC 2.7.10.1]
  Met (125347055): hepatocyte growth factor receptor isoform X1 [K05099; EC 2.7.10.1]
  Axl (125338983): AXL receptor tyrosine kinase [K05115; EC 2.7.10.1]
  Vegfa (125352543): LOW QUALITY PROTEIN: vascular endothelial growth factor A [K05448]
  Pdgfd (125349532): platelet-derived growth factor D isoform X1 [K05450]
  Pdgfc (125364930): platelet-derived growth factor C isoform X1 [K05450]
  Nrg1 (125339441): pro-neuregulin-1, membrane-bound isoform isoform X1 [K05455]
  Nrg2 (125340055): pro-neuregulin-2, membrane-bound isoform isoform X1 [K05456]
  Igf1 (125359379): insulin-like growth factor I isoform X1 [K05459]
  Hgf (125346953): hepatocyte growth factor isoform X1 [K05460]
  Gas6 (125348086): growth arrest-specific 6 [K05464]
  Src (125353459): proto-oncogene tyrosine-protein kinase Src [K05704; EC 2.7.10.2]
  Plcg2 (125357867): LOW QUALITY PROTEIN: 1-phosphatidylinositol 4,5-bisphosphate phosphodiesterase gamma-2 [K05859; EC 3.1.4.11]
  Shc1 (125360001): SHC-transforming protein 1 isoform X1 [K06279]
  Mtor (125354571): serine/threonine-protein kinase mTOR [K07203; EC 2.7.11.1]
  Eif4ebp1 (125339287): eukaryotic translation initiation factor 4E-binding protein 1 [K07205]
  125356602: eukaryotic translation initiation factor 4E binding protein 1 [K07205]
  125367676: eukaryotic translation initiation factor 4E binding protein 1 [K07205]
  Kras (125342925): GTPase KRas isoform X1 [K07827]
  Nras (125355453): GTPase NRas [K07828]
  Nf1 (125365151): neurofibromin isoform X1 [K08052]
  Tgfa (125356867): protransforming growth factor alpha isoform X1 [K08774]
  Araf (125343344): serine/threonine-protein kinase A-Raf [K08845; EC 2.7.11.1]
  Foxo3 (125357071): forkhead box protein O3 [K09408]
  Gab1 (125341644): GRB2-associated-binding protein 1 isoform X1 [K09593]
  Jak1 (125355256): tyrosine-protein kinase JAK1 [K11217; EC 2.7.10.2]
  Bcl2l11 (125356068): bcl-2-like protein 11 isoform X1 [K16341]
  Pdgfb (125358224): platelet-derived growth factor subunit B [K17386]
  Shc2 (125347922): SHC-transforming protein 2 [K17447]
  Shc3 (125355540): SHC-transforming protein 3 [K17448]
  Shc4 (125340436): SHC-transforming protein 4 [K17449]
  Fgf2 (125341650): fibroblast growth factor 2 [K18497]
  Prkcb (125340531): protein kinase C beta type isoform X1 [K19662; EC 2.7.11.13]
  Prkcg (125338673): protein kinase C gamma type [K19663; EC 2.7.11.13]
